Organism: Amycolatopsis thailandensis. Proteins placed by automatic annotation (unreviewed entries).

Sub-pathway: FAD from FMN
Step 1 of 1: FAD synthase (EC 2.7.7.2); riboflavin kinase (EC 2.7.1.26). Genes: ribF (CFP71_26940, A0A229RW29)
  FMN + ATP + H(+) = FAD + diphosphate [RHEA:17237]
  riboflavin + ATP = FMN + ADP + H(+) [RHEA:14357]

Pathway: FAD biosynthesis (cofactor biosynthesis) in Amycolatopsis thailandensis.
